Glycerophospholipid metabolism in Paraburkholderia phymatum STM815
Subsystem of EMBL GEMs Paraburkholderia phymatum STM815, a genome-scale metabolic model of Paraburkholderia phymatum STM815. It holds 158 reactions and 29 genes.
The model file names no subsystems; reactions are grouped by the subsystem or pathway that their identifiers have in BiGG, VMH, KEGG or MetaCyc, so a group may be only a fragment of its pathway.

1. Acyl-(acyl carrier protein):phosphate acyltransferase (C12:0) (ACPPAT120)
   Dodecanoyl-ACP (n-C12:0ACP) + H+ + Phosphate -> Acyl carrier protein + Dodecanoly-phosphate (n-C12:0)  (cytosol)
   Genes: WP_012400236.1 or (WP_004197638.1 and WP_012400236.1)

2. Acyl-phosphate:glycerol-3-phosphate acyltransferase (C12:0) (APG3PAT120)
   Dodecanoly-phosphate (n-C12:0) + Glycerol 3-phosphate -> 1-dodecanoyl-sn-glycerol 3-phosphate + H+ + Phosphate  (cytosol)
   Genes: WP_012399943.1

3. 1-tetradecanoyl-sn-glycerol 3-phosphate O-acyltransferase (n-C12:0) (AGPAT120), EC 2.3.1.51
   1-dodecanoyl-sn-glycerol 3-phosphate + Dodecanoyl-ACP (n-C12:0ACP) -> Acyl carrier protein + 1,2-didodecanoyl-sn-glycerol 3-phosphate  (cytosol)
   Genes: WP_012401703.1 or WP_041765900.1

4. CDP-diacylglycerol synthetase (n-C12:0) (DASYN120), EC 2.7.7.41
   CTP + H+ + 1,2-didodecanoyl-sn-glycerol 3-phosphate -> CDP-1,2-didodecanoylglycerol + Diphosphate  (cytosol)
   Genes: WP_012400729.1

5. CDP-Diacylglycerol pyrophostatase (n-C12:0) (CDAPPA120), EC 3.6.1.26
   CDP-1,2-didodecanoylglycerol + H2O -> CMP + 2 H+ + 1,2-didodecanoyl-sn-glycerol 3-phosphate  (cytosol)
   Genes: WP_012402801.1

6. Phosphatidate phosphatase (n-C12:0) (PAPA120)
   H2O + 1,2-didodecanoyl-sn-glycerol 3-phosphate -> 1,2-Diacyl-sn-glycerol (didodecanoyl, n-C12:0) + Phosphate  (cytosol)

7. Diacylglycerol kinase (n-C12:0) (DAGK120)
   1,2-Diacyl-sn-glycerol (didodecanoyl, n-C12:0) + ATP -> ADP + H+ + 1,2-didodecanoyl-sn-glycerol 3-phosphate  (cytosol)
   Genes: WP_012406661.1 or WP_095211893.1

8. Phosphatidylglycerol synthase (n-C12:0) (PGSA120), EC 2.7.8.5
   CDP-1,2-didodecanoylglycerol + Glycerol 3-phosphate -> CMP + H+ + Phosphatidylglycerophosphate (didodecanoyl, n-C12:0)  (cytosol)
   Genes: WP_012400260.1

9. Phosphatidylglycerol phosphate phosphatase (n-C14:0) (PGPP120), EC 3.1.3.27
   H2O + Phosphatidylglycerophosphate (didodecanoyl, n-C12:0) -> Phosphatidylglycerol (didodecanoyl, n-C12:0) + Phosphate  (cytosol)
   Genes: WP_041764049.1

10. Phosphatidylserine syntase (n-C12:0) (PSSA120), EC 2.7.8.8
   CDP-1,2-didodecanoylglycerol + L-Serine -> CMP + H+ + Phosphatidylserine (didodecanoyl, n-C12:0)  (cytosol)
   Genes: WP_012401405.1

11. Phosphatidylserine decarboxylase (n-C12:0) (PSD120), EC 4.1.1.65
   H+ + Phosphatidylserine (didodecanoyl, n-C12:0) -> CO2 + Phosphatidylethanolamine (didodecanoyl, n-C12:0)  (cytosol)
   Genes: WP_012401406.1 or WP_012404501.1

12. Acylphosphatase (C12:0) (APH120)
   Dodecanoly-phosphate (n-C12:0) + H2O -> Dodecanoate (n-C12:0) + 2 H+ + Phosphate  (cytosol)
   Genes: WP_012403419.1

13. 2-acyl-glycerophospho-ethanolamine acyltransferase (n-C12:0) (2AGPEAT120)
   2-Acyl-sn-glycero-3-phosphoethanolamine (n-C12:0) + ATP + Dodecanoate (n-C12:0) -> AMP + Phosphatidylethanolamine (didodecanoyl, n-C12:0) + Diphosphate  (cytosol)
   Genes: WP_012400962.1

14. 2-acyl-glycerophospho-glycerol acyltransferase (n-C12:0) (2AGPGAT120)
   2-Acyl-sn-glycero-3-phosphoglycerol (n-C12:0) + ATP + Dodecanoate (n-C12:0) -> AMP + Phosphatidylglycerol (didodecanoyl, n-C12:0) + Diphosphate  (cytosol)
   Genes: WP_012400962.1

15. Acyl-(acyl carrier protein):phosphate acyltransferase (C14:0) (ACPPAT140)
   H+ + Myristoyl-ACP (n-C14:0ACP) + Phosphate -> Acyl carrier protein + Tetradecanoyl-phosphate (n-C14:0)  (cytosol)
   Genes: WP_012400236.1 or (WP_004197638.1 and WP_012400236.1)

16. Acyl-phosphate:glycerol-3-phosphate acyltransferase (C14:0) (APG3PAT140)
   Glycerol 3-phosphate + Tetradecanoyl-phosphate (n-C14:0) -> 1-tetradecanoyl-sn-glycerol 3-phosphate + H+ + Phosphate  (cytosol)
   Genes: WP_012399943.1

17. 1-tetradecanoyl-sn-glycerol 3-phosphate O-acyltransferase (n-C14:0) (AGPAT140), EC 2.3.1.51
   1-tetradecanoyl-sn-glycerol 3-phosphate + Myristoyl-ACP (n-C14:0ACP) -> Acyl carrier protein + 1,2-ditetradecanoyl-sn-glycerol 3-phosphate  (cytosol)
   Genes: WP_012401703.1 or WP_041765900.1

18. CDP-diacylglycerol synthetase (n-C14:0) (DASYN140), EC 2.7.7.41
   CTP + H+ + 1,2-ditetradecanoyl-sn-glycerol 3-phosphate -> CDP-1,2-ditetradecanoylglycerol + Diphosphate  (cytosol)

19. CDP-Diacylglycerol pyrophostatase (n-C14:0) (CDAPPA140), EC 3.6.1.26
   CDP-1,2-ditetradecanoylglycerol + H2O -> CMP + 2 H+ + 1,2-ditetradecanoyl-sn-glycerol 3-phosphate  (cytosol)
   Genes: WP_012402801.1

20. Phosphatidate phosphatase (n-C14:0) (PAPA140)
   H2O + 1,2-ditetradecanoyl-sn-glycerol 3-phosphate -> 1,2-Diacyl-sn-glycerol (ditetradecanoyl, n-C14:0) + Phosphate  (cytosol)

21. Diacylglycerol kinase (n-C14:0) (DAGK140)
   1,2-Diacyl-sn-glycerol (ditetradecanoyl, n-C14:0) + ATP -> ADP + H+ + 1,2-ditetradecanoyl-sn-glycerol 3-phosphate  (cytosol)
   Genes: WP_012406661.1 or WP_095211893.1

22. Phosphatidylglycerol synthase (n-C14:0) (PGSA140)
   CDP-1,2-ditetradecanoylglycerol + Glycerol 3-phosphate -> CMP + H+ + Phosphatidylglycerophosphate (ditetradecanoyl, n-C14:0)  (cytosol)
   Genes: WP_012400260.1

23. Phosphatidylglycerol phosphate phosphatase (n-C14:0) (PGPP140)
   H2O + Phosphatidylglycerophosphate (ditetradecanoyl, n-C14:0) -> Phosphatidylglycerol (ditetradecanoyl, n-C14:0) + Phosphate  (cytosol)
   Genes: WP_041764049.1

24. Acylphosphatase (C14:0) (APH140)
   H2O + Tetradecanoyl-phosphate (n-C14:0) -> 2 H+ + Phosphate + Tetradecanoate (n-C14:0)  (cytosol)
   Genes: WP_012403419.1

25. 2-acyl-glycerophospho-ethanolamine acyltransferase (n-C14:0) (2AGPEAT140)
   2-Acyl-sn-glycero-3-phosphoethanolamine (n-C14:0) + ATP + Tetradecanoate (n-C14:0) -> AMP + Phosphatidylethanolamine (ditetradecanoyl, n-C14:0) + Diphosphate  (cytosol)
   Genes: WP_012400962.1

26. 2-acyl-glycerophospho-glycerol acyltransferase (n-C14:0) (2AGPGAT140)
   2-Acyl-sn-glycero-3-phosphoglycerol (n-C14:0) + ATP + Tetradecanoate (n-C14:0) -> AMP + Phosphatidylglycerol (ditetradecanoyl, n-C14:0) + Diphosphate  (cytosol)
   Genes: WP_012400962.1

27. Acyl-(acyl carrier protein):phosphate acyltransferase (C14:1) (ACPPAT141)
   H+ + Phosphate + Cis-tetradec-7-enoyl-[acyl-carrier protein] (n-C14:1) -> Acyl carrier protein + Tetradecanoyl-phosphate (n-C14:1)  (cytosol)
   Genes: WP_012400236.1 or (WP_004197638.1 and WP_012400236.1)

28. Acyl-phosphate:glycerol-3-phosphate acyltransferase (C14:1) (APG3PAT141)
   Glycerol 3-phosphate + Tetradecanoyl-phosphate (n-C14:1) -> 1-tetradec-7-enoyl-sn-glycerol 3-phosphate + H+ + Phosphate  (cytosol)
   Genes: WP_012399943.1

29. 1-tetradec-7-enoyl-sn-glycerol 3-phosphate O-acyltransferase (n-C14:1) (AGPAT141), EC 2.3.1.51
   1-tetradec-7-enoyl-sn-glycerol 3-phosphate + Cis-tetradec-7-enoyl-[acyl-carrier protein] (n-C14:1) -> Acyl carrier protein + 1,2-ditetradec-7-enoyl-sn-glycerol 3-phosphate  (cytosol)
   Genes: WP_041765900.1

30. CDP-diacylglycerol synthetase (n-C14:1) (DASYN141), EC 2.7.7.41
   CTP + H+ + 1,2-ditetradec-7-enoyl-sn-glycerol 3-phosphate -> CDP-1,2-ditetradec-7-enoylglycerol + Diphosphate  (cytosol)

31. CDP-Diacylglycerol pyrophostatase (n-C14:1) (CDAPPA141), EC 3.6.1.26
   CDP-1,2-ditetradec-7-enoylglycerol + H2O -> CMP + 2 H+ + 1,2-ditetradec-7-enoyl-sn-glycerol 3-phosphate  (cytosol)
   Genes: WP_012402801.1

32. Phosphatidate phosphatase (n-C14:1) (PAPA141)
   H2O + 1,2-ditetradec-7-enoyl-sn-glycerol 3-phosphate -> 1,2-Diacyl-sn-glycerol (ditetradec-7-enoyl, n-C14:1) + Phosphate  (cytosol)

33. Diacylglycerol kinase (n-C14:1) (DAGK141)
   1,2-Diacyl-sn-glycerol (ditetradec-7-enoyl, n-C14:1) + ATP -> ADP + H+ + 1,2-ditetradec-7-enoyl-sn-glycerol 3-phosphate  (cytosol)
   Genes: WP_012406661.1 or WP_095211893.1

34. Phosphatidylglycerol synthase (n-C14:1) (PGSA141)
   CDP-1,2-ditetradec-7-enoylglycerol + Glycerol 3-phosphate -> CMP + H+ + Phosphatidylglycerophosphate (ditetradec-7-enoyl, n-C14:1)  (cytosol)
   Genes: WP_012400260.1

35. Phosphatidylglycerol phosphate phosphatase (n-C14:1) (PGPP141)
   H2O + Phosphatidylglycerophosphate (ditetradec-7-enoyl, n-C14:1) -> Phosphatidylglycerol (ditetradec-7-enoyl, n-C14:1) + Phosphate  (cytosol)
   Genes: WP_041764049.1

36. Acylphosphatase (C14:1) (APH141)
   H2O + Tetradecanoyl-phosphate (n-C14:1) -> 2 H+ + Phosphate + Tetradecenoate (n-C14:1)  (cytosol)
   Genes: WP_012403419.1

37. 2-acyl-glycerophospho-ethanolamine acyltransferase (n-C14:1) (2AGPEAT141)
   2-Acyl-sn-glycero-3-phosphoethanolamine (n-C14:1) + ATP + Tetradecenoate (n-C14:1) -> AMP + Phosphatidylethanolamine (ditetradec-7-enoyl, n-C14:1) + Diphosphate  (cytosol)
   Genes: WP_012400962.1

38. 2-acyl-glycerophospho-glycerol acyltransferase (n-C14:1) (2AGPGAT141)
   2-Acyl-sn-glycero-3-phosphoglycerol (n-C14:1) + ATP + Tetradecenoate (n-C14:1) -> AMP + Phosphatidylglycerol (ditetradec-7-enoyl, n-C14:1) + Diphosphate  (cytosol)
   Genes: WP_012400962.1

39. Acyl-(acyl carrier protein):phosphate acyltransferase (C16:0) (ACPPAT160)
   H+ + Palmitoyl-ACP (n-C16:0ACP) + Phosphate -> Acyl carrier protein + Hexadecanoyl-phosphate (n-C16:0)  (cytosol)
   Genes: WP_012400236.1 or (WP_004197638.1 and WP_012400236.1)

40. Acyl-phosphate:glycerol-3-phosphate acyltransferase (C16:0) (APG3PAT160)
   Glycerol 3-phosphate + Hexadecanoyl-phosphate (n-C16:0) -> 1-hexadecanoyl-sn-glycerol 3-phosphate + H+ + Phosphate  (cytosol)
   Genes: WP_012399943.1

41. 1-hexadecanoyl-sn-glycerol 3-phosphate O-acyltransferase (n-C16:0) (AGPAT160), EC 2.3.1.51
   1-hexadecanoyl-sn-glycerol 3-phosphate + Palmitoyl-ACP (n-C16:0ACP) -> Acyl carrier protein + 1,2-dihexadecanoyl-sn-glycerol 3-phosphate  (cytosol)
   Genes: WP_012399822.1 or WP_012400099.1 or WP_012401703.1 or WP_041765900.1

42. CDP-diacylglycerol synthetase (n-C16:0) (DASYN160), EC 2.7.7.41
   CTP + H+ + 1,2-dihexadecanoyl-sn-glycerol 3-phosphate -> CDP-1,2-dihexadecanoylglycerol + Diphosphate  (cytosol)
   Genes: WP_012400729.1

43. CDP-Diacylglycerol pyrophostatase (n-C16:0) (CDAPPA160), EC 3.6.1.26
   CDP-1,2-dihexadecanoylglycerol + H2O -> CMP + 2 H+ + 1,2-dihexadecanoyl-sn-glycerol 3-phosphate  (cytosol)
   Genes: WP_012402801.1

44. Phosphatidate phosphatase (n-C16:0) (PAPA160), EC 3.1.3.4
   H2O + 1,2-dihexadecanoyl-sn-glycerol 3-phosphate -> 1,2-Diacyl-sn-glycerol (dihexadecanoyl, n-C16:0) + Phosphate  (cytosol)
   Genes: WP_012400940.1

45. Diacylglycerol kinase (n-C16:0) (DAGK160), EC 2.7.1.107
   1,2-Diacyl-sn-glycerol (dihexadecanoyl, n-C16:0) + ATP -> ADP + H+ + 1,2-dihexadecanoyl-sn-glycerol 3-phosphate  (cytosol)
   Genes: WP_012406661.1 or WP_095211893.1

46. CDPPT160
   CDP-1,2-dihexadecanoylglycerol + Myo-Inositol -> CMP + H+ + Phosphatidyl 1D myo inositol  (cytosol)

47. Phosphatidylglycerol synthase (n-C16:0) (PGSA160), EC 2.7.8.5
   CDP-1,2-dihexadecanoylglycerol + Glycerol 3-phosphate -> CMP + H+ + Phosphatidylglycerophosphate (dihexadecanoyl, n-C16:0)  (cytosol)
   Genes: WP_012400260.1

48. Phosphatidylglycerol phosphate phosphatase (n-C16:0) (PGPP160), EC 3.1.3.27
   H2O + Phosphatidylglycerophosphate (dihexadecanoyl, n-C16:0) -> Phosphatidylglycerol (dihexadecanoyl, n-C16:0) + Phosphate  (cytosol)
   Genes: WP_041764049.1

49. Phosphatidylserine syntase (n-C16:0) (PSSA160), EC 2.7.8.8
   CDP-1,2-dihexadecanoylglycerol + L-Serine -> CMP + H+ + Phosphatidylserine (dihexadecanoyl, n-C16:0)  (cytosol)
   Genes: WP_012401405.1

50. Phosphatidylserine decarboxylase (n-C16:0) (PSD160), EC 4.1.1.65
   H+ + Phosphatidylserine (dihexadecanoyl, n-C16:0) -> CO2 + Phosphatidylethanolamine (dihexadecanoyl, n-C16:0)  (cytosol)
   Genes: WP_012401406.1 or WP_012404501.1

51. Acylphosphatase (C16:0) (APH160)
   H2O + Hexadecanoyl-phosphate (n-C16:0) -> 2 H+ + Hexadecanoate (n-C16:0) + Phosphate  (cytosol)
   Genes: WP_012403419.1

52. 2-acyl-glycerophospho-ethanolamine acyltransferase (n-C16:0) (2AGPEAT160), EC 2.3.1.40
   2-Acyl-sn-glycero-3-phosphoethanolamine (n-C16:0) + ATP + Hexadecanoate (n-C16:0) -> AMP + Phosphatidylethanolamine (dihexadecanoyl, n-C16:0) + Diphosphate  (cytosol)
   Genes: WP_012400962.1

53. 2-acyl-glycerophospho-glycerol acyltransferase (n-C16:0) (2AGPGAT160)
   2-Acyl-sn-glycero-3-phosphoglycerol (n-C16:0) + ATP + Hexadecanoate (n-C16:0) -> AMP + Phosphatidylglycerol (dihexadecanoyl, n-C16:0) + Diphosphate  (cytosol)
   Genes: WP_012400962.1

54. Acyl-(acyl carrier protein):phosphate acyltransferase (C16:1) (ACPPAT161)
   H+ + Cis-hexadec-9-enoyl-[acyl-carrier protein] (n-C16:1) + Phosphate -> Acyl carrier protein + Hexadecanoyl-phosphate (n-C16:1)  (cytosol)
   Genes: WP_012400236.1 or (WP_004197638.1 and WP_012400236.1)

55. Acyl-phosphate:glycerol-3-phosphate acyltransferase (C16:1) (APG3PAT161)
   Glycerol 3-phosphate + Hexadecanoyl-phosphate (n-C16:1) -> 1-hexadec-9-enoyl-sn-glycerol 3-phosphate + H+ + Phosphate  (cytosol)
   Genes: WP_012399943.1

56. 1-hexadec-7-enoyl-sn-glycerol 3-phosphate O-acyltransferase (n-C16:1) (AGPAT161), EC 2.3.1.51
   1-hexadec-9-enoyl-sn-glycerol 3-phosphate + Cis-hexadec-9-enoyl-[acyl-carrier protein] (n-C16:1) -> Acyl carrier protein + 1,2-dihexadec-9-enoyl-sn-glycerol 3-phosphate  (cytosol)
   Genes: WP_012401703.1 or WP_041765900.1

57. CDP-diacylglycerol synthetase (n-C16:1) (DASYN161), EC 2.7.7.41
   CTP + H+ + 1,2-dihexadec-9-enoyl-sn-glycerol 3-phosphate -> CDP-1,2-dihexadec-9-enoylglycerol + Diphosphate  (cytosol)
   Genes: WP_012400729.1

58. CDP-Diacylglycerol pyrophostatase (n-C16:1) (CDAPPA161), EC 3.6.1.26
   CDP-1,2-dihexadec-9-enoylglycerol + H2O -> CMP + 2 H+ + 1,2-dihexadec-9-enoyl-sn-glycerol 3-phosphate  (cytosol)
   Genes: WP_012402801.1

59. Phosphatidate phosphatase (n-C16:1) (PAPA161)
   H2O + 1,2-dihexadec-9-enoyl-sn-glycerol 3-phosphate -> 1,2-Diacyl-sn-glycerol (dihexadec-9-enoyl, n-C16:1) + Phosphate  (cytosol)

60. Diacylglycerol kinase (n-C16:1) (DAGK161)
   1,2-Diacyl-sn-glycerol (dihexadec-9-enoyl, n-C16:1) + ATP -> ADP + H+ + 1,2-dihexadec-9-enoyl-sn-glycerol 3-phosphate  (cytosol)
   Genes: WP_012406661.1 or WP_095211893.1

61. Phosphatidylglycerol synthase (n-C16:1) (PGSA161), EC 2.7.8.5
   CDP-1,2-dihexadec-9-enoylglycerol + Glycerol 3-phosphate -> CMP + H+ + Phosphatidylglycerophosphate (dihexadec-9-enoyl, n-C16:1)  (cytosol)
   Genes: WP_012400260.1

62. Phosphatidylglycerol phosphate phosphatase (n-C16:1) (PGPP161), EC 3.1.3.27
   H2O + Phosphatidylglycerophosphate (dihexadec-9-enoyl, n-C16:1) -> Phosphatidylglycerol (dihexadec-9-enoyl, n-C16:1) + Phosphate  (cytosol)
   Genes: WP_041764049.1

63. Phosphatidylserine syntase (n-C16:1) (PSSA161), EC 2.7.8.8
   CDP-1,2-dihexadec-9-enoylglycerol + L-Serine -> CMP + H+ + Phosphatidylserine (dihexadec-9-enoyl, n-C16:1)  (cytosol)
   Genes: WP_012401405.1

64. Phosphatidylserine decarboxylase (n-C16:1) (PSD161), EC 4.1.1.65
   H+ + Phosphatidylserine (dihexadec-9-enoyl, n-C16:1) -> CO2 + Phosphatidylethanolamine (dihexadec-9enoyl, n-C16:1)  (cytosol)
   Genes: WP_012401406.1 or WP_012404501.1

65. Acylphosphatase (C16:1) (APH161)
   H2O + Hexadecanoyl-phosphate (n-C16:1) -> 2 H+ + Hexadecenoate (n-C16:1) + Phosphate  (cytosol)
   Genes: WP_012403419.1

66. 2-acyl-glycerophospho-ethanolamine acyltransferase (n-C16:1) (2AGPEAT161)
   2-Acyl-sn-glycero-3-phosphoethanolamine (n-C16:1) + ATP + Hexadecenoate (n-C16:1) -> AMP + Phosphatidylethanolamine (dihexadec-9enoyl, n-C16:1) + Diphosphate  (cytosol)
   Genes: WP_012400962.1

67. 2-acyl-glycerophospho-glycerol acyltransferase (n-C16:1) (2AGPGAT161)
   2-Acyl-sn-glycero-3-phosphoglycerol (n-C16:1) + ATP + Hexadecenoate (n-C16:1) -> AMP + Phosphatidylglycerol (dihexadec-9-enoyl, n-C16:1) + Diphosphate  (cytosol)
   Genes: WP_012400962.1

68. Acyl-(acyl carrier protein):phosphate acyltransferase (C18:0) (ACPPAT180)
   H+ + Octadecanoyl-ACP (n-C18:0ACP) + Phosphate -> Acyl carrier protein + Octadecanoyl-phosphate (n-C18:0)  (cytosol)
   Genes: WP_012400236.1 or (WP_004197638.1 and WP_012400236.1)

69. Acyl-phosphate:glycerol-3-phosphate acyltransferase (C18:0) (APG3PAT180)
   Glycerol 3-phosphate + Octadecanoyl-phosphate (n-C18:0) -> 1-octadecanoyl-sn-glycerol 3-phosphate + H+ + Phosphate  (cytosol)
   Genes: WP_012399943.1

70. 1-octadecanoyl-sn-glycerol 3-phosphate O-acyltransferase (n-C18:0) (AGPAT180), EC 2.3.1.51
   1-octadecanoyl-sn-glycerol 3-phosphate + Octadecanoyl-ACP (n-C18:0ACP) -> Acyl carrier protein + 1,2-dioctadecanoyl-sn-glycerol 3-phosphate  (cytosol)
   Genes: WP_012401703.1 or WP_041765900.1

71. CDP-diacylglycerol synthetase (n-C18:0) (DASYN180), EC 2.7.7.41
   CTP + H+ + 1,2-dioctadecanoyl-sn-glycerol 3-phosphate -> CDP-1,2-dioctadecanoylglycerol + Diphosphate  (cytosol)
   Genes: WP_012400729.1

72. CDP-Diacylglycerol pyrophostatase (n-C18:0) (CDAPPA180), EC 3.6.1.26
   CDP-1,2-dioctadecanoylglycerol + H2O -> CMP + 2 H+ + 1,2-dioctadecanoyl-sn-glycerol 3-phosphate  (cytosol)
   Genes: WP_012402801.1

73. Phosphatidate phosphatase (n-C18:0) (PAPA180)
   H2O + 1,2-dioctadecanoyl-sn-glycerol 3-phosphate -> 1,2-Diacyl-sn-glycerol (dioctadecanoyl, n-C18:0) + Phosphate  (cytosol)

74. Diacylglycerol kinase (n-C18:0) (DAGK180)
   1,2-Diacyl-sn-glycerol (dioctadecanoyl, n-C18:0) + ATP -> ADP + H+ + 1,2-dioctadecanoyl-sn-glycerol 3-phosphate  (cytosol)
   Genes: WP_012406661.1 or WP_095211893.1

75. Phosphatidylglycerol synthase (n-C18:0) (PGSA180), EC 2.7.8.5
   CDP-1,2-dioctadecanoylglycerol + Glycerol 3-phosphate -> CMP + H+ + Phosphatidylglycerophosphate (dioctadecanoyl, n-C18:0)  (cytosol)
   Genes: WP_012400260.1

76. Phosphatidylglycerol phosphate phosphatase (n-C18:0) (PGPP180), EC 3.1.3.27
   H2O + Phosphatidylglycerophosphate (dioctadecanoyl, n-C18:0) -> Phosphatidylglycerol (dioctadecanoyl, n-C18:0) + Phosphate  (cytosol)
   Genes: WP_041764049.1

77. Phosphatidylserine syntase (n-C18:0) (PSSA180), EC 2.7.8.8
   CDP-1,2-dioctadecanoylglycerol + L-Serine -> CMP + H+ + Phosphatidylserine (dioctadecanoyl, n-C18:0)  (cytosol)
   Genes: WP_012401405.1

78. Phosphatidylserine decarboxylase (n-C18:0) (PSD180), EC 4.1.1.65
   H+ + Phosphatidylserine (dioctadecanoyl, n-C18:0) -> CO2 + Phosphatidylethanolamine (dioctadecanoyl, n-C18:0)  (cytosol)
   Genes: WP_012401406.1 or WP_012404501.1

79. Acylphosphatase (C18:0) (APH180)
   H2O + Octadecanoyl-phosphate (n-C18:0) -> 2 H+ + Octadecanoate (n-C18:0) + Phosphate  (cytosol)
   Genes: WP_012403419.1

80. 2-acyl-glycerophospho-ethanolamine acyltransferase (n-C18:0) (2AGPEAT180), EC 2.3.1.40
   2-Acyl-sn-glycero-3-phosphoethanolamine (n-C18:0) + ATP + Octadecanoate (n-C18:0) -> AMP + Phosphatidylethanolamine (dioctadecanoyl, n-C18:0) + Diphosphate  (cytosol)
   Genes: WP_012400962.1

81. 2-acyl-glycerophospho-glycerol acyltransferase (n-C18:0) (2AGPGAT180)
   2-Acyl-sn-glycero-3-phosphoglycerol (n-C18:0) + ATP + Octadecanoate (n-C18:0) -> AMP + Phosphatidylglycerol (dioctadecanoyl, n-C18:0) + Diphosphate  (cytosol)
   Genes: WP_012400962.1

82. Acyl-(acyl carrier protein):phosphate acyltransferase (C18:1) (ACPPAT181)
   H+ + Cis-octadec-11-enoyl-[acyl-carrier protein] (n-C18:1) + Phosphate -> Acyl carrier protein + Octadecanoyl-phosphate (n-C18:1)  (cytosol)
   Genes: WP_012400236.1 or (WP_004197638.1 and WP_012400236.1)

83. Acyl-phosphate:glycerol-3-phosphate acyltransferase (C18:1) (APG3PAT181)
   Glycerol 3-phosphate + Octadecanoyl-phosphate (n-C18:1) -> 1-octadec-11-enoyl-sn-glycerol 3-phosphate + H+ + Phosphate  (cytosol)
   Genes: WP_012399943.1

84. 1-octadec-7-enoyl-sn-glycerol 3-phosphate O-acyltransferase (n-C18:1) (AGPAT181), EC 2.3.1.51
   1-octadec-11-enoyl-sn-glycerol 3-phosphate + Cis-octadec-11-enoyl-[acyl-carrier protein] (n-C18:1) -> Acyl carrier protein + 1,2-dioctadec-11-enoyl-sn-glycerol 3-phosphate  (cytosol)
   Genes: WP_012401703.1 or WP_041765900.1

85. CDP-diacylglycerol synthetase (n-C18:1) (DASYN181), EC 2.7.7.41
   CTP + H+ + 1,2-dioctadec-11-enoyl-sn-glycerol 3-phosphate -> CDP-1,2-dioctadec-11-enoylglycerol + Diphosphate  (cytosol)
   Genes: WP_012400729.1

86. CDP-Diacylglycerol pyrophostatase (n-C18:1) (CDAPPA181), EC 3.6.1.26
   CDP-1,2-dioctadec-11-enoylglycerol + H2O -> CMP + 2 H+ + 1,2-dioctadec-11-enoyl-sn-glycerol 3-phosphate  (cytosol)
   Genes: WP_012402801.1

87. Phosphatidate phosphatase (n-C18:1) (PAPA181)
   H2O + 1,2-dioctadec-11-enoyl-sn-glycerol 3-phosphate -> 1,2-Diacyl-sn-glycerol (dioctadec-11-enoyl, n-C18:1) + Phosphate  (cytosol)

88. Diacylglycerol kinase (n-C18:1) (DAGK181)
   1,2-Diacyl-sn-glycerol (dioctadec-11-enoyl, n-C18:1) + ATP -> ADP + H+ + 1,2-dioctadec-11-enoyl-sn-glycerol 3-phosphate  (cytosol)
   Genes: WP_012406661.1 or WP_095211893.1

89. Phosphatidylglycerol synthase (n-C18:1) (PGSA181), EC 2.7.8.5
   CDP-1,2-dioctadec-11-enoylglycerol + Glycerol 3-phosphate -> CMP + H+ + Phosphatidylglycerophosphate (dioctadec-11-enoyl, n-C18:1)  (cytosol)
   Genes: WP_012400260.1

90. Phosphatidylglycerol phosphate phosphatase (n-C18:1) (PGPP181), EC 3.1.3.27
   H2O + Phosphatidylglycerophosphate (dioctadec-11-enoyl, n-C18:1) -> Phosphatidylglycerol (dioctadec-11-enoyl, n-C18:1) + Phosphate  (cytosol)
   Genes: WP_041764049.1

91. Phosphatidylserine syntase (n-C18:1) (PSSA181), EC 2.7.8.8
   CDP-1,2-dioctadec-11-enoylglycerol + L-Serine -> CMP + H+ + Phosphatidylserine (dioctadec-11-enoyl, n-C18:1)  (cytosol)
   Genes: WP_012401405.1

92. Phosphatidylserine decarboxylase (n-C18:1) (PSD181), EC 4.1.1.65
   H+ + Phosphatidylserine (dioctadec-11-enoyl, n-C18:1) -> CO2 + Phosphatidylethanolamine (dioctadec-11-enoyl, n-C18:1)  (cytosol)
   Genes: WP_012401406.1 or WP_012404501.1

93. Acylphosphatase (C18:1) (APH181)
   H2O + Octadecanoyl-phosphate (n-C18:1) -> 2 H+ + Octadecenoate (n-C18:1) + Phosphate  (cytosol)
   Genes: WP_012403419.1

94. 2-acyl-glycerophospho-ethanolamine acyltransferase (n-C18:1) (2AGPEAT181)
   2-Acyl-sn-glycero-3-phosphoethanolamine (n-C18:1) + ATP + Octadecenoate (n-C18:1) -> AMP + Phosphatidylethanolamine (dioctadec-11-enoyl, n-C18:1) + Diphosphate  (cytosol)
   Genes: WP_012400962.1

95. 2-acyl-glycerophospho-glycerol acyltransferase (n-C18:1) (2AGPGAT181)
   2-Acyl-sn-glycero-3-phosphoglycerol (n-C18:1) + ATP + Octadecenoate (n-C18:1) -> AMP + Phosphatidylglycerol (dioctadec-11-enoyl, n-C18:1) + Diphosphate  (cytosol)
   Genes: WP_012400962.1

96. Glycerophosphodiester phosphodiesterase (Glycerophosphocholine) (GPDDA1), EC 3.1.4.46
   Sn-Glycero-3-phosphocholine + H2O -> Choline + Glycerol 3-phosphate + H+  (cytosol)
   Genes: WP_012399642.1 or WP_012400449.1

97. Glycerol-3-phosphate dehydrogenase (NAD) (G3PD1), EC 1.1.1.94
   Glycerol 3-phosphate + NAD+ <-> Dihydroxyacetone phosphate + H+ + NADH  (cytosol)
   Genes: WP_012399529.1 or WP_012399690.1

98. Glycerol-3-phosphate dehydrogenase (NADP) (G3PD2_1), EC 1.1.1.94
   Dihydroxyacetone phosphate + H+ + NADPH -> Glycerol 3-phosphate + NADP+  (cytosol)
   Genes: WP_012399690.1

99. Glycerophosphodiester phosphodiesterase (Glycerophosphoserine) (GPDDA3), EC 3.1.4.46
   Glycerophosphoserine + H2O -> Glycerol 3-phosphate + H+ + L-Serine  (cytosol)
   Genes: WP_012399642.1

100. Glycerophosphodiester phosphodiesterase (Glycerophosphoglycerol) (GPDDA4), EC 3.1.4.46
   Glycerophosphoglycerol + H2O -> Glycerol + Glycerol 3-phosphate + H+  (cytosol)
   Genes: WP_012399642.1

101. Glycerophosphodiester phosphodiesterase (Glycerophosphoinositol) (GPDDA5), EC 3.1.4.44
   Sn-Glycero-3-phospho-1-inositol + H2O -> Glycerol 3-phosphate + H+ + Myo-Inositol  (cytosol)
   Genes: WP_012399642.1

102. Lysophospholipase L2 (2-acylglycerophosphoethanolamine, n-C16:0) (LPLIPAL2E160), EC 3.1.1.5
   2-Acyl-sn-glycero-3-phosphoethanolamine (n-C16:0) + H2O -> Sn-Glycero-3-phosphoethanolamine + H+ + Hexadecanoate (n-C16:0)  (cytosol)
   Genes: WP_041763273.1

103. Glycerophosphodiester phosphodiesterase (Glycerophosphoethanolamine) (GPDDA2), EC 3.1.4.46
   Sn-Glycero-3-phosphoethanolamine + H2O -> Ethanolamine + Glycerol 3-phosphate + H+  (cytosol)
   Genes: WP_012399642.1

104. Lysophospholipase L2 (2-acylglycerophosphoethanolamine, n-C16:1) (LPLIPAL2E161)
   2-Acyl-sn-glycero-3-phosphoethanolamine (n-C16:1) + H2O -> Sn-Glycero-3-phosphoethanolamine + H+ + Hexadecenoate (n-C16:1)  (cytosol)

105. Lysophospholipase L2 (2-acylglycerophosphoethanolamine, n-C18:0) (LPLIPAL2E180), EC 3.1.1.5
   2-Acyl-sn-glycero-3-phosphoethanolamine (n-C18:0) + H2O -> Sn-Glycero-3-phosphoethanolamine + H+ + Octadecanoate (n-C18:0)  (cytosol)
   Genes: WP_041763273.1

106. Phosphatidylglycerol phosphate phosphatase (periplasm, n-C14:0) (PGPP120pp), EC 3.1.3.27
   H2O + Phosphatidylglycerophosphate (didodecanoyl, n-C12:0) -> Phosphatidylglycerol (didodecanoyl, n-C12:0) + Phosphate  (periplasm)
   Genes: WP_041764049.1

107. Cardiolipin synthase (periplasmic, n-C12:0) (CLPNS120pp)
   2 Phosphatidylglycerol (didodecanoyl, n-C12:0) <-> Cardiolipin (tetradodecanoyl, n-C12:0) + Glycerol  (periplasm)
   Genes: WP_012399802.1 or WP_012400205.1 or WP_012400614.1 or WP_012400749.1

108. Cardiolipin hydrolase (periplasm, n-C12:0) (CLPNH120pp)
   Cardiolipin (tetradodecanoyl, n-C12:0) + H2O -> H+ + 1,2-didodecanoyl-sn-glycerol 3-phosphate + Phosphatidylglycerol (didodecanoyl, n-C12:0)  (periplasm)

109. Phospholipase A2 (phosphatidate, n-C12:0) (periplasm) (PLIPA2A120pp), EC 3.1.1.4
   H2O + 1,2-didodecanoyl-sn-glycerol 3-phosphate -> 1-dodecanoyl-sn-glycerol 3-phosphate + Dodecanoate (n-C12:0) + H+  (periplasm)

110. Lysophospholipase L1 (2-acylglycerophosphotidate, n-C12:0) (periplasm) (LPLIPAL1A120pp), EC 3.1.1.5
   1-dodecanoyl-sn-glycerol 3-phosphate + H2O -> Dodecanoate (n-C12:0) + Glycerol 3-phosphate + H+  (periplasm)
   Genes: WP_041763316.1

111. Phospholipase A1 (phosphatidylglycerol, n-C12:0) (periplasm) (PLIPA1G120pp)
   H2O + Phosphatidylglycerol (didodecanoyl, n-C12:0) -> 2-Acyl-sn-glycero-3-phosphoglycerol (n-C12:0) + Dodecanoate (n-C12:0) + H+  (periplasm)

112. Cardiolipin synthase (periplasmic, n-C14:1) (CLPNS141pp)
   2 Phosphatidylglycerol (ditetradec-7-enoyl, n-C14:1) <-> Cardiolipin (tetratetradec-7-enoyl, n-C14:1) + Glycerol  (periplasm)
   Genes: WP_012399802.1 or WP_012400205.1 or WP_012400614.1

113. Cardiolipin hydrolase (periplasm, n-C14:1) (CLPNH141pp)
   Cardiolipin (tetratetradec-7-enoyl, n-C14:1) + H2O -> H+ + 1,2-ditetradec-7-enoyl-sn-glycerol 3-phosphate + Phosphatidylglycerol (ditetradec-7-enoyl, n-C14:1)  (periplasm)

114. Phospholipase A2 (phosphatidate, n-C14:1) (periplasm) (PLIPA2A141pp), EC 3.1.1.4
   H2O + 1,2-ditetradec-7-enoyl-sn-glycerol 3-phosphate -> 1-tetradec-7-enoyl-sn-glycerol 3-phosphate + H+ + Tetradecenoate (n-C14:1)  (periplasm)

115. Lysophospholipase L1 (2-acylglycerophosphotidate, n-C14:1) (periplasm) (LPLIPAL1A141pp), EC 3.1.1.5
   1-tetradec-7-enoyl-sn-glycerol 3-phosphate + H2O -> Glycerol 3-phosphate + H+ + Tetradecenoate (n-C14:1)  (periplasm)
   Genes: WP_041763316.1

116. Phospholipase A1 (phosphatidylglycerol, n-C14:1) (periplasm) (PLIPA1G141pp)
   H2O + Phosphatidylglycerol (ditetradec-7-enoyl, n-C14:1) -> 2-Acyl-sn-glycero-3-phosphoglycerol (n-C14:1) + H+ + Tetradecenoate (n-C14:1)  (periplasm)

117. Cardiolipin synthase (periplasmic, n-C16:0) (CLPNS160pp)
   2 Phosphatidylglycerol (dihexadecanoyl, n-C16:0) <-> Cardiolipin (tetrahexadecanoyl, n-C16:0) + Glycerol  (periplasm)
   Genes: WP_012399802.1 or WP_012400205.1 or WP_012400614.1 or WP_012400749.1

118. Cardiolipin hydrolase (periplasm, n-C16:0) (CLPNH160pp)
   Cardiolipin (tetrahexadecanoyl, n-C16:0) + H2O -> H+ + 1,2-dihexadecanoyl-sn-glycerol 3-phosphate + Phosphatidylglycerol (dihexadecanoyl, n-C16:0)  (periplasm)

119. Phospholipase A2 (phosphatidate, n-C16:0) (periplasm) (PLIPA2A160pp), EC 3.1.1.4
   H2O + 1,2-dihexadecanoyl-sn-glycerol 3-phosphate -> 1-hexadecanoyl-sn-glycerol 3-phosphate + H+ + Hexadecanoate (n-C16:0)  (periplasm)

120. Lysophospholipase L1 (2-acylglycerophosphotidate, n-C16:0) (periplasm) (LPLIPAL1A160pp), EC 3.1.1.5
   1-hexadecanoyl-sn-glycerol 3-phosphate + H2O -> Glycerol 3-phosphate + H+ + Hexadecanoate (n-C16:0)  (periplasm)
   Genes: WP_041763316.1

121. Phospholipase A1 (phosphatidylglycerol, n-C16:0) (periplasm) (PLIPA1G160pp)
   H2O + Phosphatidylglycerol (dihexadecanoyl, n-C16:0) -> 2-Acyl-sn-glycero-3-phosphoglycerol (n-C16:0) + H+ + Hexadecanoate (n-C16:0)  (periplasm)

122. Cardiolipin synthase (periplasmic, n-C16:1) (CLPNS161pp)
   2 Phosphatidylglycerol (dihexadec-9-enoyl, n-C16:1) <-> Cardiolipin (tetrahexadec-9-enoyl, n-C16:1) + Glycerol  (periplasm)
   Genes: WP_012399802.1 or WP_012400205.1 or WP_012400614.1 or WP_012400749.1

123. Cardiolipin hydrolase (periplasm, n-C16:1) (CLPNH161pp)
   Cardiolipin (tetrahexadec-9-enoyl, n-C16:1) + H2O -> H+ + 1,2-dihexadec-9-enoyl-sn-glycerol 3-phosphate + Phosphatidylglycerol (dihexadec-9-enoyl, n-C16:1)  (periplasm)

124. Phospholipase A2 (phosphatidate, n-C16:1) (periplasm) (PLIPA2A161pp)
   H2O + 1,2-dihexadec-9-enoyl-sn-glycerol 3-phosphate -> 1-hexadec-9-enoyl-sn-glycerol 3-phosphate + H+ + Hexadecenoate (n-C16:1)  (periplasm)

125. Lysophospholipase L1 (2-acylglycerophosphotidate, n-C16:1) (periplasm) (LPLIPAL1A161pp)
   1-hexadec-9-enoyl-sn-glycerol 3-phosphate + H2O -> Glycerol 3-phosphate + H+ + Hexadecenoate (n-C16:1)  (periplasm)
   Genes: WP_041763316.1

126. Phospholipase A1 (phosphatidylglycerol, n-C16:1) (periplasm) (PLIPA1G161pp)
   H2O + Phosphatidylglycerol (dihexadec-9-enoyl, n-C16:1) -> 2-Acyl-sn-glycero-3-phosphoglycerol (n-C16:1) + H+ + Hexadecenoate (n-C16:1)  (periplasm)

127. Cardiolipin synthase (periplasmic, n-C18:0) (CLPNS180pp)
   2 Phosphatidylglycerol (dioctadecanoyl, n-C18:0) <-> Cardiolipin (tetraoctadecanoyl, n-C18:0) + Glycerol  (periplasm)
   Genes: WP_012399802.1 or WP_012400205.1 or WP_012400614.1 or WP_012400749.1

128. Cardiolipin hydrolase (periplasm, n-C18:0) (CLPNH180pp)
   Cardiolipin (tetraoctadecanoyl, n-C18:0) + H2O -> H+ + 1,2-dioctadecanoyl-sn-glycerol 3-phosphate + Phosphatidylglycerol (dioctadecanoyl, n-C18:0)  (periplasm)

129. Phospholipase A2 (phosphatidate, n-C18:0) (periplasm) (PLIPA2A180pp), EC 3.1.1.4
   H2O + 1,2-dioctadecanoyl-sn-glycerol 3-phosphate -> 1-octadecanoyl-sn-glycerol 3-phosphate + H+ + Octadecanoate (n-C18:0)  (periplasm)

130. Lysophospholipase L1 (2-acylglycerophosphotidate, n-C18:0) (periplasm) (LPLIPAL1A180pp), EC 3.1.1.5
   1-octadecanoyl-sn-glycerol 3-phosphate + H2O -> Glycerol 3-phosphate + H+ + Octadecanoate (n-C18:0)  (periplasm)
   Genes: WP_041763316.1

131. Phospholipase A1 (phosphatidylglycerol, n-C18:0) (periplasm) (PLIPA1G180pp)
   H2O + Phosphatidylglycerol (dioctadecanoyl, n-C18:0) -> 2-Acyl-sn-glycero-3-phosphoglycerol (n-C18:0) + H+ + Octadecanoate (n-C18:0)  (periplasm)

132. Cardiolipin synthase (periplasmic, n-C18:1) (CLPNS181pp)
   2 Phosphatidylglycerol (dioctadec-11-enoyl, n-C18:1) <-> Cardiolipin (tetraoctadec-11-enoyl, n-C18:1) + Glycerol  (periplasm)
   Genes: WP_012399802.1 or WP_012400205.1 or WP_012400614.1 or WP_012400749.1

133. Cardiolipin hydrolase (periplasm, n-C18:1) (CLPNH181pp)
   Cardiolipin (tetraoctadec-11-enoyl, n-C18:1) + H2O -> H+ + 1,2-dioctadec-11-enoyl-sn-glycerol 3-phosphate + Phosphatidylglycerol (dioctadec-11-enoyl, n-C18:1)  (periplasm)

134. Phospholipase A2 (phosphatidate, n-C18:1) (periplasm) (PLIPA2A181pp)
   H2O + 1,2-dioctadec-11-enoyl-sn-glycerol 3-phosphate -> 1-octadec-11-enoyl-sn-glycerol 3-phosphate + H+ + Octadecenoate (n-C18:1)  (periplasm)

135. Lysophospholipase L1 (2-acylglycerophosphotidate, n-C18:1) (periplasm) (LPLIPAL1A181pp)
   1-octadec-11-enoyl-sn-glycerol 3-phosphate + H2O -> Glycerol 3-phosphate + H+ + Octadecenoate (n-C18:1)  (periplasm)
   Genes: WP_041763316.1

136. Phospholipase A1 (phosphatidylglycerol, n-C18:1) (periplasm) (PLIPA1G181pp)
   H2O + Phosphatidylglycerol (dioctadec-11-enoyl, n-C18:1) -> 2-Acyl-sn-glycero-3-phosphoglycerol (n-C18:1) + H+ + Octadecenoate (n-C18:1)  (periplasm)

137. Phosphatidylglycerol phosphate phosphatase (periplasm, n-C14:0) (PGPP140pp)
   H2O + Phosphatidylglycerophosphate (ditetradecanoyl, n-C14:0) -> Phosphatidylglycerol (ditetradecanoyl, n-C14:0) + Phosphate  (periplasm)
   Genes: WP_041764049.1

138. Phospholipase A1 (phosphatidylglycerol, n-C14:0) (periplasm) (PLIPA1G140pp)
   H2O + Phosphatidylglycerol (ditetradecanoyl, n-C14:0) -> 2-Acyl-sn-glycero-3-phosphoglycerol (n-C14:0) + H+ + Tetradecanoate (n-C14:0)  (periplasm)

139. Phospholipase A2 (phosphatidylglycerol, n-C14:0) (periplasm) (PLIPA2G140pp)
   H2O + Phosphatidylglycerol (ditetradecanoyl, n-C14:0) -> 1-Acyl-sn-glycero-3-phosphoglycerol (n-C14:0) + H+ + Tetradecanoate (n-C14:0)  (periplasm)

140. Lysophospholipase L1 (2-acylglycerophosphoglycerol, n-C14:0) (periplasm) (LPLIPAL1G140pp)
   1-Acyl-sn-glycero-3-phosphoglycerol (n-C14:0) + H2O -> Glycerophosphoglycerol + H+ + Tetradecanoate (n-C14:0)  (periplasm)
   Genes: WP_041763316.1

141. Phosphatidylglycerol phosphate phosphatase (periplasm, n-C14:1) (PGPP141pp)
   H2O + Phosphatidylglycerophosphate (ditetradec-7-enoyl, n-C14:1) -> Phosphatidylglycerol (ditetradec-7-enoyl, n-C14:1) + Phosphate  (periplasm)
   Genes: WP_041764049.1

142. Phosphatidylglycerol phosphate phosphatase (periplasm, n-C16:0) (PGPP160pp), EC 3.1.3.27
   H2O + Phosphatidylglycerophosphate (dihexadecanoyl, n-C16:0) -> Phosphatidylglycerol (dihexadecanoyl, n-C16:0) + Phosphate  (periplasm)
   Genes: WP_041764049.1

143. Phosphatidylglycerol phosphate phosphatase (periplasm, n-C16:1) (PGPP161pp), EC 3.1.3.27
   H2O + Phosphatidylglycerophosphate (dihexadec-9-enoyl, n-C16:1) -> Phosphatidylglycerol (dihexadec-9-enoyl, n-C16:1) + Phosphate  (periplasm)
   Genes: WP_041764049.1

144. Phosphatidylglycerol phosphate phosphatase (periplasm, n-C18:0) (PGPP180pp), EC 3.1.3.27
   H2O + Phosphatidylglycerophosphate (dioctadecanoyl, n-C18:0) -> Phosphatidylglycerol (dioctadecanoyl, n-C18:0) + Phosphate  (periplasm)
   Genes: WP_041764049.1

145. Phosphatidylglycerol phosphate phosphatase (periplasm, n-C18:1) (PGPP181pp), EC 3.1.3.27
   H2O + Phosphatidylglycerophosphate (dioctadec-11-enoyl, n-C18:1) -> Phosphatidylglycerol (dioctadec-11-enoyl, n-C18:1) + Phosphate  (periplasm)
   Genes: WP_041764049.1

146. Phospholipase A1 (phosphatidylethanolamine, n-C12:0) (periplasm) (PLIPA1E120pp)
   H2O + Phosphatidylethanolamine (didodecanoyl, n-C12:0) -> 2-Acyl-sn-glycero-3-phosphoethanolamine (n-C12:0) + Dodecanoate (n-C12:0) + H+  (periplasm)

147. Phospholipase A1 (phosphatidylethanolamine, n-C14:0) (periplasm) (PLIPA1E140pp)
   H2O + Phosphatidylethanolamine (ditetradecanoyl, n-C14:0) -> 2-Acyl-sn-glycero-3-phosphoethanolamine (n-C14:0) + H+ + Tetradecanoate (n-C14:0)  (periplasm)

148. Phospholipase A1 (phosphatidylethanolamine, n-C14:1) (periplasm) (PLIPA1E141pp)
   H2O + Phosphatidylethanolamine (ditetradec-7-enoyl, n-C14:1) -> 2-Acyl-sn-glycero-3-phosphoethanolamine (n-C14:1) + H+ + Tetradecenoate (n-C14:1)  (periplasm)

149. Phospholipase A1 (phosphatidylethanolamine, n-C16:0) (periplasm) (PLIPA1E160pp), EC 3.1.1.32
   H2O + Phosphatidylethanolamine (dihexadecanoyl, n-C16:0) -> 2-Acyl-sn-glycero-3-phosphoethanolamine (n-C16:0) + H+ + Hexadecanoate (n-C16:0)  (periplasm)

150. Phospholipase A1 (phosphatidylethanolamine, n-C16:1) (periplasm) (PLIPA1E161pp)
   H2O + Phosphatidylethanolamine (dihexadec-9enoyl, n-C16:1) -> 2-Acyl-sn-glycero-3-phosphoethanolamine (n-C16:1) + H+ + Hexadecenoate (n-C16:1)  (periplasm)

151. Phospholipase A1 (phosphatidylethanolamine, n-C18:0) (periplasm) (PLIPA1E180pp), EC 3.1.1.32
   H2O + Phosphatidylethanolamine (dioctadecanoyl, n-C18:0) -> 2-Acyl-sn-glycero-3-phosphoethanolamine (n-C18:0) + H+ + Octadecanoate (n-C18:0)  (periplasm)

152. Phospholipase A1 (phosphatidylethanolamine, n-C18:1) (periplasm) (PLIPA1E181pp)
   H2O + Phosphatidylethanolamine (dioctadec-11-enoyl, n-C18:1) -> 2-Acyl-sn-glycero-3-phosphoethanolamine (n-C18:1) + H+ + Octadecenoate (n-C18:1)  (periplasm)

153. Phospholipase A2 (phosphatidate, n-C14:0) (periplasm) (PLIPA2A140pp), EC 3.1.1.4
   H2O + 1,2-ditetradecanoyl-sn-glycerol 3-phosphate -> 1-tetradecanoyl-sn-glycerol 3-phosphate + H+ + Tetradecanoate (n-C14:0)  (periplasm)

154. Lysophospholipase L1 (2-acylglycerophosphotidate, n-C14:0) (periplasm) (LPLIPAL1A140pp), EC 3.1.1.5
   1-tetradecanoyl-sn-glycerol 3-phosphate + H2O -> Glycerol 3-phosphate + H+ + Tetradecanoate (n-C14:0)  (periplasm)
   Genes: WP_041763316.1

155. Phospholipase A2 (phosphatidylethanolamine, n-C12:0) (periplasm) (PLIPA2E120pp)
   H2O + Phosphatidylethanolamine (didodecanoyl, n-C12:0) -> 1-Acyl-sn-glycero-3-phosphoethanolamine (n-C12:0) + Dodecanoate (n-C12:0) + H+  (periplasm)

156. Lysophospholipase L1 (2-acylglycerophosphoethanolamine, n-C12:0) (periplasm) (LPLIPAL1E120pp)
   1-Acyl-sn-glycero-3-phosphoethanolamine (n-C12:0) + H2O -> Dodecanoate (n-C12:0) + Sn-Glycero-3-phosphoethanolamine + H+  (periplasm)
   Genes: WP_041763316.1

157. Phospholipase A2 (phosphatidylethanolamine, n-C18:1) (periplasm) (PLIPA2E181pp)
   H2O + Phosphatidylethanolamine (dioctadec-11-enoyl, n-C18:1) -> 1-Acyl-sn-glycero-3-phosphoethanolamine (n-C18:1) + H+ + Octadecenoate (n-C18:1)  (periplasm)

158. Lysophospholipase L1 (2-acylglycerophosphoethanolamine, n-C18:1) (periplasm) (LPLIPAL1E181pp)
   1-Acyl-sn-glycero-3-phosphoethanolamine (n-C18:1) + H2O -> Sn-Glycero-3-phosphoethanolamine + H+ + Octadecenoate (n-C18:1)  (periplasm)
   Genes: WP_041763316.1